# Cell cycle > cytokinesis > preprophase microtubule organization > TON1-TRM-PP2A (TTP) preprophase band formation complex > PP2A-phosphatase scaffolding component

Organism: Ostreococcus lucimarinus
Source: MapMan bin assignment (Mercator4 X4, Ensembl Plants 39)

Genes assigned to this bin (1):
- OSTLU_32622 (hypothetical protein)

Identifier: 13.4.1.2.4
Parent bin: Cell cycle > cytokinesis > preprophase microtubule organization > TON1-TRM-PP2A (TTP) preprophase band formation complex
